# Oxidative phosphorylation - Fervidibacillus albus
KEGG pathway faf00190
Organism: Fervidibacillus albus (Prokaryotes > Bacteria > Bacilli > Fervidibacillus)
Derived from the reference map by orthology, which does not show that the pathway is active here.
Only part of this genome's gene assignments is listed here.
Class: Metabolism > Energy metabolism

[Reactions]
* Succinate + Quinone => Fumarate + Hydroquinone. Quinone + Succinate <=> Hydroquinone + Fumarate (R02164, EC 1.3.5.1). Catalysed by succinate dehydrogenase flavoprotein subunit: sdhA (OE104_02410); succinate dehydrogenase iron-sulfur subunit: sdhB (OE104_02415); succinate dehydrogenase cytochrome b subunit: OE104_02405.
* Ubiquinone + NADH + H+ => Ubiquinol + NAD+. Ubiquinone + NADH + H+ + 4 H+ <=> Ubiquinol + NAD+ + 4 H+ (R11945, EC 7.1.1.2). Catalysed by NADH-quinone oxidoreductase subunit A: ndhC (OE104_14295).

[Other genes on the map]
* cydB (OE104_09270): cytochrome bd ubiquinol oxidase subunit II [K00426; EC 7.1.1.7]
* atpB (OE104_14255): F-type H+-transporting ATPase subunit a [K02108]
* atpF (OE104_14265): F-type H+-transporting ATPase subunit b [K02109]
* atpE (OE104_14260): F-type H+-transporting ATPase subunit c [K02110]
* atpA (OE104_14275): F-type H+/Na+-transporting ATPase subunit alpha [K02111; EC 7.1.2.2, 7.2.2.1]
* atpD (OE104_14285): F-type H+/Na+-transporting ATPase subunit beta [K02112; EC 7.1.2.2, 7.2.2.1]
* atpG (OE104_14280): F-type H+-transporting ATPase subunit gamma [K02115]
* cyoE (OE104_10690): heme o synthase [K02257; EC 2.5.1.141]
* ctaD (OE104_04580): cytochrome c oxidase subunit I [K02274; EC 7.1.1.9]
* coxB (OE104_04575): cytochrome c oxidase subunit II [K02275; EC 7.1.1.9]
* ctaF (OE104_04590): cytochrome c oxidase subunit IV [K02277; EC 7.1.1.9]
* qoxA (OE104_12240): cytochrome aa3-600 menaquinol oxidase subunit II [K02826; EC 7.1.1.5]
* qoxB (OE104_12245): cytochrome aa3-600 menaquinol oxidase subunit I [K02827; EC 7.1.1.5]
* qoxC (OE104_12250): cytochrome aa3-600 menaquinol oxidase subunit III [K02828; EC 7.1.1.5]
* qoxD (OE104_12255): cytochrome aa3-600 menaquinol oxidase subunit IV [K02829; EC 7.1.1.5]
* ppaX (OE104_00455): pyrophosphatase PpaX [K06019; EC 3.6.1.1]

[Modules complete in this genome]
* Cytochrome c oxidase, prokaryotes (M00155)
* Cytochrome aa3-600 menaquinol oxidase (M00416)
* F-type ATPase, prokaryotes and chloroplasts (M00157)
